Organism: Methylosinus sporium. Proteins placed by automatic annotation (unreviewed entries).

Sub-pathway: (R)-pantoate from 3-methyl-2-oxobutanoate
Step 1 of 2: 3-methyl-2-oxobutanoate hydroxymethyltransferase (EC 2.1.2.11). Genes: panB (C5689_17625, A0A2U1SLQ4)
  (6R)-5,10-methylene-5,6,7,8-tetrahydrofolate + 3-methyl-2-oxobutanoate + H2O = 2-dehydropantoate + (6S)-5,6,7,8-tetrahydrofolate [RHEA:11824]

Sub-pathway: (R)-pantothenate from (R)-pantoate and beta-alanine
Step 1 of 1: pantoate--beta-alanine ligase (AMP-forming) (EC 6.3.2.1). Genes: panC (C5689_15925, A0A2U1SMK8)
  (R)-pantoate + beta-alanine + ATP = (R)-pantothenate + AMP + diphosphate + H(+) [RHEA:10912]

Pathway: (R)-pantothenate biosynthesis (cofactor biosynthesis) in Methylosinus sporium.
